Organism: Tulasnella calospora MUT 4182. Proteins placed by automatic annotation (unreviewed entries).

Other members. Genes: M407DRAFT_55053 (A0A0C3K4W3), M407DRAFT_73334 (A0A0C3L0X6), M407DRAFT_232406 (A0A0C3L461), M407DRAFT_33931 (A0A0C3L474), M407DRAFT_80323 (A0A0C3LJD3), M407DRAFT_23383 (A0A0C3M127), M407DRAFT_20806 (A0A0C3M8T4), M407DRAFT_218178 (A0A0C3Q0I9), M407DRAFT_56151 (A0A0C3Q9W1), M407DRAFT_23378 (A0A0C3QAM9), M407DRAFT_61921 (A0A0C3QAN2)

Pathway: xylan degradation (glycan degradation) in Tulasnella calospora MUT 4182.
